Pathway: Pinene, camphor and geraniol degradation - Lentzea guizhouensis
KEGG pathway led00907
Organism: Lentzea guizhouensis (Prokaryotes > Bacteria > Actinomycetota > Lentzea)
Projected from a reference pathway through KEGG orthologs, so not all of it need apply to this organism.
Class: Metabolism > Metabolism of terpenoids and polyketides

Reactions:
* 3-Hydroxy-3-(4-methylpent-3-en-1-yl)glutaryl-CoA => 7-Methyl-3-oxo-6-octenoyl-CoA. 3-Hydroxy-3-(4-methylpent-3-en-1-yl)glutaryl-CoA <=> 7-Methyl-3-oxo-6-octenoyl-CoA + Acetate (R08090, EC 4.1.3.4). Catalysed by hydroxymethylglutaryl-CoA lyase: BBK82_18950.
* 7-Methyl-3-oxo-6-octenoyl-CoA => 5-Methylhex-4-enoyl-CoA. 7-Methyl-3-oxo-6-octenoyl-CoA + CoA <=> 5-Methylhex-4-enoyl-CoA + Acetyl-CoA (R08091, EC 2.3.1.16). Catalysed by acetyl-CoA acyltransferase: BBK82_01100, BBK82_37410.
* (2E)-5-Methylhexa-2,4-dienoyl-CoA => 3-Hydroxy-5-methylhex-4-enoyl-CoA. (2E)-5-Methylhexa-2,4-dienoyl-CoA + H2O <=> 3-Hydroxy-5-methylhex-4-enoyl-CoA (R08093, EC 4.2.1.17). Catalysed by enoyl-CoA hydratase: BBK82_17220, BBK82_21130; 3-hydroxyacyl-CoA dehydrogenase / enoyl-CoA hydratase / 3-hydroxybutyryl-CoA epimerase: BBK82_23595.
* 3-Hydroxy-5-methylhex-4-enoyl-CoA => 5-Methyl-3-oxo-4-hexenoyl-CoA. 3-Hydroxy-5-methylhex-4-enoyl-CoA + NAD+ <=> 5-Methyl-3-oxo-4-hexenoyl-CoA + NADH + H+ (R08094, EC 1.1.1.35). Catalysed by 3-hydroxyacyl-CoA dehydrogenase / enoyl-CoA hydratase / 3-hydroxybutyryl-CoA epimerase: BBK82_23595.
* 5-Methyl-3-oxo-4-hexenoyl-CoA => 3-Methylcrotonyl-CoA. 5-Methyl-3-oxo-4-hexenoyl-CoA + CoA <=> 3-Methylcrotonyl-CoA + Acetyl-CoA (R08095, EC 2.3.1.16). Catalysed by acetyl-CoA acyltransferase: BBK82_01100, BBK82_37410.
* cis-2-Methyl-5-isopropylhexa-2,5-dienoyl-CoA => 3-Hydroxy-2,6-dimethyl-5-methylene-heptanoyl-CoA. cis-2-Methyl-5-isopropylhexa-2,5-dienoyl-CoA + H2O <=> 3-Hydroxy-2,6-dimethyl-5-methylene-heptanoyl-CoA (R06411, EC 4.2.1.17). Catalysed by enoyl-CoA hydratase: BBK82_17220, BBK82_21130; 3-hydroxyacyl-CoA dehydrogenase / enoyl-CoA hydratase / 3-hydroxybutyryl-CoA epimerase: BBK82_23595.
* trans-2-Methyl-5-isopropylhexa-2,5-dienoyl-CoA => 3-Hydroxy-2,6-dimethyl-5-methylene-heptanoyl-CoA. trans-2-Methyl-5-isopropylhexa-2,5-dienoyl-CoA + H2O <=> 3-Hydroxy-2,6-dimethyl-5-methylene-heptanoyl-CoA (R06412, EC 4.2.1.17). Catalysed by enoyl-CoA hydratase: BBK82_17220, BBK82_21130; 3-hydroxyacyl-CoA dehydrogenase / enoyl-CoA hydratase / 3-hydroxybutyryl-CoA epimerase: BBK82_23595.
